Organism: Rattus norvegicus

Ligands in cell-cell communication lists:
- Lgals9 (Galectin-9): listed by ConnectomeDB2025; inferred from the human pair; PMID 34369876

Receptor: Cd180